A KEGG organism pathway
Organism: Chryseobacterium daecheongense (Prokaryotes > Bacteria > Bacteroidota > Chryseobacterium)
The steps and any description are KEGG's general ones. This genome's genes are matched to them by orthology.

Reactions
* 3-Hydroxyanthranilate => Cinnavalininate. 2 3-Hydroxyanthranilate + 4 Oxygen <=> Cinnavalininate + 2 Superoxide + 2 Hydrogen peroxide + 2 H+ (R02670, EC 1.11.1.21, 1.11.1.6). Catalysed by catalase: MUU74_06390, MUU74_13695; catalase-peroxidase: katG (MUU74_08770).
* Indole-3-acetaldehyde => Indole-3-acetate. Indole-3-acetaldehyde + NAD+ + H2O <=> Indole-3-acetate + NADH + H+ (R02678, EC 1.2.1.3). Catalysed by aldehyde dehydrogenase (NAD+): MUU74_10950.
* 2-Oxoadipate => Glutaryl-CoA. 2-Oxoadipate + CoA + NAD+ <=> Glutaryl-CoA + CO2 + NADH + H+ (R01933, EC 1.2.1.-). Catalysed by dihydrolipoyl dehydrogenase: lpdA (MUU74_11255), lpdA (MUU74_12500); 2-oxoglutarate dehydrogenase E2 component (dihydrolipoamide succinyltransferase): odhB (MUU74_12690), MUU74_12770.
* Glutaryl-CoA => Crotonoyl-CoA. Glutaryl-CoA + Electron-transferring flavoprotein <=> Crotonoyl-CoA + Reduced electron-transferring flavoprotein + CO2 (R02488, EC 1.3.8.6). Catalysed by glutaryl-CoA dehydrogenase: MUU74_06120.
* Acetoacetyl-CoA => Acetyl-CoA. 2 Acetyl-CoA <=> CoA + Acetoacetyl-CoA (R00238, EC 2.3.1.9). Catalysed by acetyl-CoA C-acetyltransferase: MUU74_04090, MUU74_12960.
* 5-Hydroxyindoleacetaldehyde => 5-Hydroxyindoleacetate. 5-Hydroxyindoleacetaldehyde + NAD+ + H2O <=> 5-Hydroxyindoleacetate + H+ + NADH (R04903, EC 1.2.1.3). Catalysed by aldehyde dehydrogenase (NAD+): MUU74_10950.

This pathway is Tryptophan metabolism - Chryseobacterium daecheongense.
KEGG pathway cdae00380
Class: Metabolism > Amino acid metabolism
